BCAT1: predicted functional interactions
Reactome functional interaction network. Organism: Homo sapiens.

BCAT1 has a predicted functional interaction (classifier score) with AKR1B10 (0.88), BCAT2 (0.94).